Organism: Calamus simplicifolius
Source: MapMan bin assignment (PLAZA 5.0)

Genes assigned to this bin (14):
CALSI_Maker00000573, CALSI_Maker00008416, CALSI_Maker00020762, CALSI_Maker00020996, CALSI_Maker00021358, CALSI_Maker00030826, CALSI_Maker00031087, CALSI_Maker00034373, CALSI_Maker00035518, CALSI_Maker00035716, CALSI_Maker00040248, CALSI_Maker00041033, CALSI_Maker00043337, CALSI_Maker00049183

MapMan bin: Vesicle trafficking > endocytic trafficking > ubiquitylated cargo adaptation > ubiquitin adaptor protein (TOL)
Identifier: 22.4.3.1
Parent bin: Vesicle trafficking > endocytic trafficking > ubiquitylated cargo adaptation
